Organism: Achromobacter insuavis. Proteins placed by automatic annotation (unreviewed entries).

Other members. Genes: efp (LMG26845_05871, A0A6J5BQS3)

Pathway: polypeptide chain elongation (protein biosynthesis) in Achromobacter insuavis.
